Lipoprotein biosynthesis (signal peptide cleavage) in Spirosoma rhododendri

Class: Protein modification. Proteins placed by automatic annotation (unreviewed entries).

Other members. Genes: lspA (HH216_04700, A0A7L5DK08)
